# Biosynthesis of unsaturated fatty acids - Pantoea sp. At-9b
KEGG pathway pao01040
Organism: Pantoea sp. At-9b (Prokaryotes > Bacteria > Enterobacteria > Pantoea)
Genes are placed on KEGG's reference pathway by orthology. The organism may not use every step.
Class: Metabolism > Lipid metabolism

## Reactions
  Palmitoyl-CoA => Hexadecanoic acid. Palmitoyl-CoA + H2O <=> CoA + Hexadecanoic acid (R01274, EC 3.1.2.2, 3.1.2.20, 3.1.2.-). Catalysed by acyl-CoA thioesterase I: Pat9b_1001; acyl-CoA thioesterase II: Pat9b_0959; acyl-CoA thioesterase: Pat9b_2100.
